Pathway: Integrin signaling - Mangifera indica (mango)
KEGG pathway minc04518
Organism: Mangifera indica (mango) (Eukaryotes > Plants > Eudicots > Sumac family)
Derived from the reference map by orthology, which does not show that the pathway is active here.

## Interactions and regulation (reference wiring, genes placed by orthology)
* Key: -> activation, -| inhibition, => induced expression, =| repressed expression, --- binding, -+- dissociation, ..> indirect effect, -/- lost interaction, ... state change.
* 123197141 [ILK] -| 123192812 [GSK3B]/123214222 [GSK3B] (phosphorylation)

## Genes
* 123192812: shaggy-related protein kinase kappa-like [K03083; EC 2.7.11.26]
* 123214222: shaggy-related protein kinase kappa isoform X1 [K03083; EC 2.7.11.26]
* 123193452: rac-like GTP-binding protein RAC13 [K04392]
* 123206513: rac-like GTP-binding protein ARAC8 isoform X1 [K04392]
* 123207803: rac-like GTP-binding protein ARAC8 [K04392]
* 123214573: rac-like GTP-binding protein 5 [K04392]
* 123215330: rac-like GTP-binding protein RHO1 [K04392]
* 123215938: rac-like GTP-binding protein RAC2 isoform X1 [K04392]
* 123218203: rac-like GTP-binding protein RAC13 [K04392]
* 123229407: rac-like GTP-binding protein RAC1 [K04392]
* 123197141: integrin-linked protein kinase 1-like isoform X1 [K06272; EC 2.7.11.1]
* 123214498: serine/threonine-protein kinase TOR-like isoform X1 [K07203; EC 2.7.11.1]
* 123227633: serine/threonine-protein kinase TOR-like isoform X1 [K07203; EC 2.7.11.1]
